Basal transcription factors - Carex rostrata (bottle sedge)
KEGG pathway crot03022
Organism: Carex rostrata (bottle sedge) (Eukaryotes > Plants > Monocots > Sedge family)
Genes are placed on KEGG's reference pathway by orthology. The organism may not use every step.
Only part of this genome's gene assignments is listed here.
Class: Genetic Information Processing > Transcription

Genes
* 144545047: transcription initiation factor TFIID TATA-box-binding protein [K03120]
* 144564184: transcription initiation factor TFIIA small subunit [K03123]
* GTF2H2 (144562187): transcription initiation factor TFIIH subunit 2 [K03142]
* UVH6 (144557137): DNA excision repair protein ERCC-2 [K10844; EC 5.6.2.3]
